Protein ubiquitination in Beauveria bassiana ARSEF 2860

Class: Protein modification. Proteins placed by automatic annotation (unreviewed entries).

Other members. Genes: BBA_07605 (J4KM68), BBA_05518 (J4KNG2), BBA_00743 (J4KQV7), BBA_01028 (J4KR14), BBA_09505 (J4UFV9), BBA_07736 (J4UII0), BBA_07231 (J4UJC4), BBA_04432 (J4UN91), BBA_04095 (J4UNY0), BBA_01822 (J4USV8), BBA_00555 (J4WML0), BBA_06407 (J5JGK8), BBA_02443 (J5K2X7), BBA_02211 (J5K530), BBA_00291 (J5K950)
